MUC7
Organism: Bos taurus

Receptors in cell-cell communication lists:
- SELL (L-selectin): listed by ConnectomeDB2025; inferred from the human pair; PMID 9538010